One subsystem of 1076744.3 (emmamglass/ProbioticsAndWomensHealth), a genome-scale metabolic model of Allofranklinella schreckenbergeri: 15 reactions and 22 genes.
The model file names no subsystems; reactions are grouped by the subsystem or pathway that their identifiers have in BiGG, VMH, KEGG or MetaCyc, so a group may be only a fragment of its pathway.
The model names genes by KEGG entries, such as amon:H9L24_04455. These are probably homologs, not this organism's own genes.

- (R)-S-Lactoylglutathione ⇌ GSH + 2-Oxopropanal in the cytosol. (R)-S-Lactoylglutathione methylglyoxal-lyase (isomerizing) (EC 4.4.1.5), encoded by amon:H9L24_04455 or aav:Aave_2791 or bme:BMEI0164.
- H2O + (R)-S-Lactoylglutathione ⇌ GSH + H+ + D-Lactate in the cytosol. Glyoxalase Ii (EC 3.1.2.6), encoded by pna:Pnap_1678 or melm:C7H73_02465 or rxy:Rxyl_1123 or hyb:Q5W_21590.
- D-Lactate + 2 Cytochrome c3+ ⇌ Pyruvate + 2 H+ + 2 Cytochrome c2+ in the cytosol. (R)-Lactate:ferricytochrome-c 2-oxidoreductase (EC 1.1.2.4), encoded by rru:Rru_A0442 or mela:C6568_09555.
- NTP + Pyruvate ⇌ NDP + Phosphoenolpyruvate + H+ in the cytosol. NTP:pyruvate O2-phosphotransferase (EC 2.7.1.40), encoded by rsm:CMR15_mp30096.
- NADP + L-Malate ⇌ NADPH + CO2 + Pyruvate in the cytosol. Malate Dehydrogenase (Oxaloacetate Decarboxylating) (Nadp+) (EC 1.1.1.40), encoded by aav:Aave_1095 or oto:ADJ79_04180.
- H2O + NAD + 2-Oxopropanal ⇌ NADH + Pyruvate + 2 H+ in the cytosol. Aldehyde Dehydrogenase (EC 1.2.1.22, 1.2.1.23, 1.2.1.3), encoded by bcai:K788_0001703.
- NAD + D-Lactate ⇌ NADH + Pyruvate + H+ in the cytosol. D-Lactate Dehydrogenase (EC 1.1.1.28), encoded by span:AWL63_12835 or cof:FOZ74_15005.
- 2 Cytochrome c3+ + L-Lactate ⇌ Pyruvate + 2 H+ + 2 Cytochrome c2+ in the cytosol. L-Lactate Dehydrogenase (Ferricytochrome) (EC 1.1.2.3), encoded by cke:B5M06_08490.
- H2O + ATP + Pyruvate → Phosphate + AMP + Phosphoenolpyruvate + 3 H+ in the cytosol. ATP:pyruvate, water phosphotransferase (EC 2.7.9.2), encoded by ajs:Ajs_2879.
- NAD + L-Malate ⇌ NADH + CO2 + Pyruvate in the cytosol. 'malic' enzyme (EC 1.1.1.38, 1.1.1.39), encoded by cyi:CBM981_0512.
- L-Lactaldehyde + H2O + NAD ⇌ L-Lactate + NADH + 2 H+ in the cytosol. (S)-lactaldehyde:NAD+ oxidoreductase (EC 1.2.1.-, 1.2.1.21, 1.2.1.22), encoded by bcai:K788_0001703.
- Glyoxalate + H2O + Acetyl-CoA → L-Malate + CoA + H+ in the cytosol. Malate Synthase (EC 2.3.3.9, 4.1.3.2), encoded by aaa:Acav_0469.
- H2O + Acetyl-CoA → CoA + Acetate + H+ in the cytosol. Acetyl-CoA hydrolase (EC 3.1.2.1), encoded by bba:Bd1620.
- ATP + Acetate → Acetyl adenylate + PPi in the cytosol. ATP:acetate adenylyltransferase (EC 6.2.1.1), encoded by psu:Psesu_0239 or ali:AZOLI_p10191.
- CoA + Acetyl adenylate ⇌ AMP + Acetyl-CoA + H+ in the cytosol. Acetyl Adenylate:Coa Acetyltransferase (EC 6.2.1.1), encoded by psu:Psesu_0239 or ali:AZOLI_p10191.

Genes: amon:H9L24_04455, aav:Aave_2791, bme:BMEI0164, rsm:CMR15_mp30096, aaa:Acav_0469, rru:Rru_A0442, mela:C6568_09555, pna:Pnap_1678, melm:C7H73_02465, rxy:Rxyl_1123, hyb:Q5W_21590, aav:Aave_1095, oto:ADJ79_04180, bcai:K788_0001703, bba:Bd1620, psu:Psesu_0239, ali:AZOLI_p10191, span:AWL63_12835, cof:FOZ74_15005, cke:B5M06_08490, ajs:Ajs_2879, cyi:CBM981_0512

Subsystem: Pyruvate metabolism